L-lysine degradation via saccharopine pathway in Chitinophaga fulva

Class: Amino-acid degradation. Proteins placed by automatic annotation (unreviewed entries).

Sub-pathway: glutaryl-CoA from L-lysine
Step 6 of 6: dihydrolipoyllysine-residue succinyltransferase (EC 2.3.1.61). Genes: odhB (HHL17_08205, A0A848GKE9)
  N(6)-[(R)-dihydrolipoyl]-L-lysyl-[protein] + succinyl-CoA = N(6)-[(R)-S(8)-succinyldihydrolipoyl]-L-lysyl-[protein] + CoA [RHEA:15213]
